# Mycolic acid biosynthesis - Desulfitobacterium hafniense DCB-2
KEGG pathway dhd00074
Organism: Desulfitobacterium hafniense DCB-2 (Prokaryotes > Bacteria > Clostridia > Desulfitobacterium)
The steps and any description are KEGG's general ones. This genome's genes are matched to them by orthology.
Class: Metabolism > Lipid metabolism

Reactions
* Malonyl-CoA + Acyl-carrier protein => Malonyl-[acyl-carrier protein]. Malonyl-CoA + Acyl-carrier protein <=> CoA + Malonyl-[acyl-carrier protein] (R01626, EC 2.3.1.39). Catalysed by [acyl-carrier-protein] S-malonyltransferase: Dhaf_3818.
* Apo-[acyl-carrier protein] => Acyl-carrier protein. CoA + Apo-[acyl-carrier protein] <=> Adenosine 3',5'-bisphosphate + Acyl-carrier protein (R01625, EC 2.7.8.7). Catalysed by holo-[acyl-carrier protein] synthase: Dhaf_1340.

Other genes on the map
* Dhaf_3816: acyl carrier protein [K02078]
